Central Metabolism in Pseudoruegeria lutimaris DSM 25294
Subsystem of EMBL GEMs Pseudoruegeria lutimaris DSM 25294, a genome-scale metabolic model of Pseudoruegeria lutimaris DSM 25294. It holds 6 reactions and 13 genes.
The model file names no subsystems; reactions are grouped by the subsystem or pathway that their identifiers have in BiGG, VMH, KEGG or MetaCyc, so a group may be only a fragment of its pathway.

1. Glycerol-3-phosphate dehydrogenase (FAD) (G3PD), EC 1.1.99.5
   FAD + Glycerol 3-phosphate → Dihydroxyacetone phosphate + FADH2  (cytosol)
   Genes: WP_093149858.1 or WP_093155257.1

2. Gamma-hydroxybutyrate dehydrogenase (NADPH) (GHBDHy), EC 1.1.1.-, 1.1.1.
   H+ + NADPH + Succinic semialdehyde ⇌ Gamma-hydroxybutyrate + NADP+  (cytosol)
   Genes: WP_093154967.1

3. Inositol 2-dehydrogenase (INS2D), EC 1.1.1.18
   Myo-Inositol + NAD+ → H+ + NADH + 2-Inosose  (cytosol)
   Genes: WP_093154089.1 or WP_093156314.1 or WP_093157211.1

4. 3-oxoacid CoA-transferase (Succinyl-CoA: acetoacetate) (OCOAT1), EC 2.8.3.5
   Acetoacetate + Succinyl-CoA → Acetoacetyl-CoA + Succinate  (cytosol)
   Genes: WP_093155912.1 or WP_093157723.1 or WP_093157725.1 or (WP_093157723.1 and WP_093157725.1)

5. Pyruvate,phosphate dikinase. (PPDK), EC 2.7.9.1
   ATP + Phosphate + Pyruvate → AMP + H+ + Phosphoenolpyruvate + Diphosphate  (cytosol)
   Genes: WP_093150727.1

6. Ribulose-bisphosphate carboxylase (RBPC), EC 4.1.1.39
   CO2 + H2O + D-Ribulose 1,5-bisphosphate → 2 3-Phospho-D-glycerate + 2 H+  (cytosol)
   Genes: WP_093150417.1 or (WP_093156710.1 and WP_093156713.1)

Genes: WP_093149858.1, WP_093155257.1, WP_093154967.1, WP_093154089.1, WP_093156314.1, WP_093157211.1, WP_093155912.1, WP_093157723.1, WP_093157725.1, WP_093150727.1, WP_093150417.1, WP_093156710.1, WP_093156713.1